UDP-alpha-D-xylose biosynthesis in Pseudoalteromonas ulvae

Class: Nucleotide-sugar biosynthesis. Proteins placed by automatic annotation (unreviewed entries).

Other members. Genes: B1199_03725 (A0A244CUU3)
